Lipid metabolism > sphingolipid biosynthesis > sphingolipid fatty acid 2-hydroxylase (FAH)
Aegilops tauschii, MapMan bin assignment (PLAZA 5.0)

Identifier: 5.4.11
Parent bin: Lipid metabolism > sphingolipid biosynthesis

Genes assigned to this bin (2):
- AET5Gv20060100
- AET5Gv20963000
